A KEGG organism pathway
Organism: Anaerotignum propionicum (Prokaryotes > Bacteria > Clostridia > Anaerotignum)
Projected from a reference pathway through KEGG orthologs, so not all of it need apply to this organism.

Reactions:
  L-Tyrosine <=> 3-(4-Hydroxyphenyl)pyruvate. L-Tyrosine + 2-Oxoglutarate <=> 3-(4-Hydroxyphenyl)pyruvate + L-Glutamate (R00734, EC 2.6.1.1, 2.6.1.9). Catalysed by aspartate aminotransferase: CPRO_07280, CPRO_24940; histidinol-phosphate aminotransferase: hisC (CPRO_06120); aspartate aminotransferase: aspC_1 (CPRO_11880), aspC_2 (CPRO_15860).
  Prephenate => 3-(4-Hydroxyphenyl)pyruvate. Prephenate + NAD+ <=> 3-(4-Hydroxyphenyl)pyruvate + CO2 + NADH + H+ (R01728, EC 1.3.1.12). Catalysed by prephenate dehydrogenase: CPRO_11820.

The pathway described above: Novobiocin biosynthesis - Anaerotignum propionicum
KEGG pathway cpro00401
Class: Metabolism > Biosynthesis of other secondary metabolites
